Organism: Tianweitania populi. Proteins placed by automatic annotation (unreviewed entries).

Sub-pathway: L-cysteine from L-serine
Step 1 of 2: serine O-acetyltransferase (EC 2.3.1.30). Genes: GCM10016234_08670 (A0A8J3GJV3)
  L-serine + acetyl-CoA = O-acetyl-L-serine + CoA [RHEA:24560]

Pathway: L-cysteine biosynthesis (amino-acid biosynthesis) in Tianweitania populi.
